Organism: Roseibium album. Proteins placed by automatic annotation (unreviewed entries).

Member: aldose 1-epimerase (EC 5.1.3.3). Genes: mro (LA5096_05624, A0A0M7AZ64)
  alpha-D-glucose = beta-D-glucose [RHEA:10264]

Pathway: hexose metabolism (carbohydrate metabolism) in Roseibium album.
